Organism: Avicennia marina
Source: MapMan bin assignment (PLAZA 5.0)

Genes assigned to this bin (14):
MSTRG.4776, MSTRG.5491, MSTRG.13393, MSTRG.11678, MSTRG.2276, MSTRG.805, MSTRG.24022, MSTRG.18937, MSTRG.25929, MSTRG.5087, MSTRG.13491, MSTRG.22570, MSTRG.2368, MSTRG.20475

MapMan bin: Solute transport > primary active transport > P-type ATPase superfamily > P4 family > phospholipid flippase complex > P4-type ATPase component ALA
Identifier: 24.1.2.4.1.1
Parent bin: Solute transport > primary active transport > P-type ATPase superfamily > P4 family > phospholipid flippase complex
